FAD biosynthesis in Simonsiella muelleri ATCC 29453

Class: Cofactor biosynthesis. Proteins placed by automatic annotation (unreviewed entries).

Sub-pathway: FAD from FMN
Step 1 of 1: FAD synthase (EC 2.7.7.2); riboflavin kinase (EC 2.7.1.26). Genes: HMPREF9021_01823 (V9HL92)
  FMN + ATP + H(+) = FAD + diphosphate [RHEA:17237]
  riboflavin + ATP = FMN + ADP + H(+) [RHEA:14357]
